# Butanoate metabolism - Spiroplasma turonicum
KEGG pathway stur00650
Organism: Spiroplasma turonicum (Prokaryotes > Bacteria > Mycoplasmatota > Spiroplasma)
Genes are placed on KEGG's reference pathway by orthology. The organism may not use every step.
Class: Metabolism > Carbohydrate metabolism

Reactions
- Pyruvate => Acetyl-CoA. Acetyl-CoA + Formate <=> CoA + Pyruvate (R00212, EC 2.3.1.54). Catalysed by formate C-acetyltransferase: pflD (STURON_0088).
- Butanal => Butanoyl-CoA. Butanal + CoA + NAD+ <=> Butanoyl-CoA + NADH + H+ (R01172, EC 1.2.1.10). Catalysed by acetaldehyde dehydrogenase / alcohol dehydrogenase: adhE (STURON_0087).
